Organism: Terrimicrobium sacchariphilum. Proteins placed by automatic annotation (unreviewed entries).

Sub-pathway: acetyl-CoA from acetate
Step 1 of 2: acetate kinase (EC 2.7.2.1). Genes: ackA (TSACC_23359, A0A146GBD5)
  acetate + ATP = acetyl phosphate + ADP [RHEA:11352]
Step 2 of 2: phosphate acetyltransferase (EC 2.3.1.8). Genes: TSACC_23360 (A0A146GEM4)
  acetyl-CoA + phosphate = acetyl phosphate + CoA [RHEA:19521]

Pathway: acetyl-CoA biosynthesis (metabolic intermediate biosynthesis) in Terrimicrobium sacchariphilum.
